Organism: Thermoanaerobacter kivui. Proteins placed by automatic annotation (unreviewed entries).

Member: D-alanine--D-alanine ligase (EC 6.3.2.4). Genes: ddl (TKV_c22800, A0A097AUC6)
  2 D-alanine + ATP = D-alanyl-D-alanine + ADP + phosphate + H(+) [RHEA:11224]
Member: UDP-N-acetylmuramate dehydrogenase (EC 1.3.1.98). Genes: murB (TKV_c17100, A0A097ASS4)
  UDP-N-acetyl-alpha-D-muramate + NADP(+) = UDP-N-acetyl-3-O-(1-carboxyvinyl)-alpha-D-glucosamine + NADPH + H(+) [RHEA:12248]
Member: glutamate racemase (EC 5.1.1.3). Genes: murI (TKV_c05770, A0A097APM7)
  L-glutamate = D-glutamate [RHEA:12813]
Member: UDP-N-acetylmuramoyl-L-alanine--D-glutamate ligase (EC 6.3.2.9). Genes: murD (TKV_c15440, A0A097ASB7)
  UDP-N-acetyl-alpha-D-muramoyl-L-alanine + D-glutamate + ATP = UDP-N-acetyl-alpha-D-muramoyl-L-alanyl-D-glutamate + ADP + phosphate + H(+) [RHEA:16429]
Member: UDP-N-acetylglucosamine 1-carboxyvinyltransferase (EC 2.5.1.7). Genes: murA1 (TKV_c01600, A0A097ANG8), murA2 (TKV_c15410, A0A097ASB0), murA3 (TKV_c23920, A0A097AUK4)
  phosphoenolpyruvate + UDP-N-acetyl-alpha-D-glucosamine = UDP-N-acetyl-3-O-(1-carboxyvinyl)-alpha-D-glucosamine + phosphate [RHEA:18681]
Member: UDP-N-acetylmuramate--L-alanine ligase (EC 6.3.2.8). Genes: murC (TKV_c23080, A0A097AUF9)
  UDP-N-acetyl-alpha-D-muramate + L-alanine + ATP = UDP-N-acetyl-alpha-D-muramoyl-L-alanine + ADP + phosphate + H(+) [RHEA:23372]
Member: UDP-N-acetylmuramoyl-L-alanyl-D-glutamate--2,6-diaminopimelate ligase (EC 6.3.2.13). Genes: murE (TKV_c15470, A0A097ASE8)
  UDP-N-acetyl-alpha-D-muramoyl-L-alanyl-D-glutamate + meso-2,6-diaminopimelate + ATP = UDP-N-acetyl-alpha-D-muramoyl-L-alanyl-gamma-D-glutamyl-meso-2,6-diaminopimelate + ADP + phosphate + H(+) [RHEA:23676]
Member: peptidoglycan glycosyltransferase (EC 2.4.99.28). Genes: pbpA1 (TKV_c02610, A0A097ANS9), spoVE1 (TKV_c09160, A0A097AQL0)
  [GlcNAc-(1->4)-Mur2Ac(oyl-L-Ala-gamma-D-Glu-L-Lys-D-Ala-D-Ala)](n)-di-trans,octa-cis-undecaprenyl diphosphate + beta-D-GlcNAc-(1->4)-Mur2Ac(oyl-L-Ala-gamma-D-Glu-L-Lys-D-Ala-D-Ala)-di-trans,octa-cis-undecaprenyl diphosphate = [GlcNAc-(1->4)-Mur2Ac(oyl-L-Ala-gamma-D-Glu-L-Lys-D-Ala-D-Ala)](n+1)-di-trans,octa-cis-undecaprenyl diphosphate + di-trans,octa-cis-undecaprenyl diphosphate + H(+) [RHEA:23708]
Member: UDP-N-acetylmuramoyl-tripeptide--D-alanyl-D-alanine ligase (EC 6.3.2.10). Genes: murF (TKV_c15460, A0A097ASB4)
  D-alanyl-D-alanine + UDP-N-acetyl-alpha-D-muramoyl-L-alanyl-gamma-D-glutamyl-meso-2,6-diaminopimelate + ATP = UDP-N-acetyl-alpha-D-muramoyl-L-alanyl-gamma-D-glutamyl-meso-2,6-diaminopimeloyl-D-alanyl-D-alanine + ADP + phosphate + H(+) [RHEA:28374]
Member: phospho-N-acetylmuramoyl-pentapeptide-transferase (EC 2.7.8.13). Genes: mraY (TKV_c15450, A0A097ASB5)
  UDP-N-acetyl-alpha-D-muramoyl-L-alanyl-gamma-D-glutamyl-meso-2,6-diaminopimeloyl-D-alanyl-D-alanine + di-trans,octa-cis-undecaprenyl phosphate = di-trans,octa-cis-undecaprenyl diphospho-N-acetyl-alpha-D-muramoyl-L-alanyl-D-glutamyl-meso-2,6-diaminopimeloyl-D-alanyl-D-alanine + UMP [RHEA:28386]
Member: undecaprenyldiphospho-muramoylpentapeptide beta-N-acetylglucosaminyltransferase (EC 2.4.1.227). Genes: murG (TKV_c15420, A0A097ASE3)
  di-trans,octa-cis-undecaprenyl diphospho-N-acetyl-alpha-D-muramoyl-L-alanyl-D-glutamyl-meso-2,6-diaminopimeloyl-D-alanyl-D-alanine + UDP-N-acetyl-alpha-D-glucosamine = di-trans,octa-cis-undecaprenyl diphospho-[N-acetyl-alpha-D-glucosaminyl-(1->4)]-N-acetyl-alpha-D-muramoyl-L-alanyl-D-glutamyl-meso-2,6-diaminopimeloyl-D-alanyl-D-alanine + UDP + H(+) [RHEA:31227]
Member: lipid II isoglutaminyl synthase (glutamine-hydrolyzing) (EC 6.3.5.13); glutaminase (EC 3.5.1.2). Genes: gatD (TKV_c00060, A0A097AN30)
  beta-D-GlcNAc-(1->4)-Mur2Ac(oyl-L-Ala-gamma-D-Glu-L-Lys-D-Ala-D-Ala)-di-trans,octa-cis-undecaprenyl diphosphate + L-glutamine + ATP + H2O = beta-D-GlcNAc-(1->4)-Mur2Ac(oyl-L-Ala-D-isoglutaminyl-L-Lys-D-Ala-D-Ala)-di-trans,octa-cis-undecaprenyl diphosphate + L-glutamate + ADP + phosphate + H(+) [RHEA:57928]
  L-glutamine + H2O = L-glutamate + NH4(+) [RHEA:15889]
Member: lipid II isoglutaminyl synthase (glutamine-hydrolyzing) (EC 6.3.5.13). Genes: murT (TKV_c00070, A0A097AN32)
  beta-D-GlcNAc-(1->4)-Mur2Ac(oyl-L-Ala-gamma-D-Glu-L-Lys-D-Ala-D-Ala)-di-trans,octa-cis-undecaprenyl diphosphate + L-glutamine + ATP + H2O = beta-D-GlcNAc-(1->4)-Mur2Ac(oyl-L-Ala-D-isoglutaminyl-L-Lys-D-Ala-D-Ala)-di-trans,octa-cis-undecaprenyl diphosphate + L-glutamate + ADP + phosphate + H(+) [RHEA:57928]
  beta-D-GlcNAc-(1->4)-Mur2Ac(oyl-L-Ala-gamma-D-O-P-Glu-L-Lys-D-Ala-D-Ala)-di-trans,octa-cis-undecaprenyl diphosphate + NH4(+) = beta-D-GlcNAc-(1->4)-Mur2Ac(oyl-L-Ala-D-isoglutaminyl-L-Lys-D-Ala-D-Ala)-di-trans,octa-cis-undecaprenyl diphosphate + phosphate + H(+) [RHEA:57932]
  beta-D-GlcNAc-(1->4)-Mur2Ac(oyl-L-Ala-gamma-D-Glu-L-Lys-D-Ala-D-Ala)-di-trans,octa-cis-undecaprenyl diphosphate + ATP = beta-D-GlcNAc-(1->4)-Mur2Ac(oyl-L-Ala-gamma-D-O-P-Glu-L-Lys-D-Ala-D-Ala)-di-trans,octa-cis-undecaprenyl diphosphate + ADP [RHEA:59488]
Other members. Genes: murJ (TKV_c01760, A0A097ANI4), amj (TKV_c07300, A0A097AQ27), dacB1 (TKV_c09390, A0A097AQN8), dacF (TKV_c12350, A0A097ARE9), dacB2 (TKV_c12510, A0A097ARJ2)

Pathway: peptidoglycan biosynthesis (cell wall biogenesis) in Thermoanaerobacter kivui.
